Coenzyme metabolism > chlorophyll metabolism > chlorophyll biosynthesis > de novo phytyl-diphosphate biosynthesis
Chenopodium quinoa, MapMan bin assignment (PLAZA 5.0)

Identifier: 7.13.1.8
Parent bin: Coenzyme metabolism > chlorophyll metabolism > chlorophyll biosynthesis
Child terms with annotated genes: Coenzyme metabolism > chlorophyll metabolism > chlorophyll biosynthesis > de novo phytyl-diphosphate biosynthesis > geranylgeranyl reductase (CHLP) (4)

Coenzyme metabolism > chlorophyll metabolism > chlorophyll biosynthesis > de novo phytyl-diphosphate biosynthesis > geranylgeranyl reductase (CHLP) (4):
- LOC110683513 (geranylgeranyl diphosphate reductase, chloroplastic-like)
- LOC110688219 (geranylgeranyl diphosphate reductase, chloroplastic-like)
- LOC110700603 (geranylgeranyl diphosphate reductase, chloroplastic-like)
- LOC110726445 (geranylgeranyl diphosphate reductase, chloroplastic-like)
